Organism: Anser brachyrhynchus. Proteins placed by automatic annotation (unreviewed entries).

Other members. Genes: PIAS1 (A0A8B9BTH5), NSMCE2 (A0A8B9BW42), UBA2 (A0A8B9BXT9), PIAS4 (A0A8B9C7Z9), PIAS2 (A0A8B9CRP8)

Pathway: protein sumoylation (protein modification) in Anser brachyrhynchus.
